Lipopolysaccharide Biosynthesis / Recycling in Thermodesulfobacterium hveragerdense DSM 12571
Subsystem of EMBL GEMs Thermodesulfobacterium hveragerdense DSM 12571, a genome-scale metabolic model of Thermodesulfobacterium hveragerdense DSM 12571. It holds 56 reactions and 21 genes.
The model file names no subsystems; reactions are grouped by the subsystem or pathway that their identifiers have in BiGG, VMH, KEGG or MetaCyc, so a group may be only a fragment of its pathway.

1. 3-deoxy -D-manno-octulosonic -acid 8-phosphate synthase (KDOPS), EC 2.5.1.55
   D-Arabinose 5-phosphate + H2O + Phosphoenolpyruvate => 3-Deoxy-D-manno-octulosonate 8-phosphate + Phosphate  (cytosol)
   Genes: WP_028841208.1

2. 3-deoxy-manno-octulosonate-8-phosphatase (KDOPP), EC 3.1.3.45
   H2O + 3-Deoxy-D-manno-octulosonate 8-phosphate => 3-Deoxy-D-manno-2-octulosonate + Phosphate  (cytosol)
   Genes: WP_028841207.1

3. 3-deoxy-manno-octulosonate cytidylyltransferase (KDOCT2), EC 2.7.7.38
   CTP + 3-Deoxy-D-manno-2-octulosonate => CMP-3-deoxy-D-manno-octulosonate + Diphosphate  (cytosol)
   Genes: WP_028841507.1

4. 3-deoxy-D-manno-octulosonic acid transferase (MOAT), EC 2.4.99.12
   CMP-3-deoxy-D-manno-octulosonate + 2,3,2'3'-Tetrakis(beta-hydroxymyristoyl)-D-glucosaminyl-1,6-beta-D-glucosamine 1,4'-bisphosphate => CMP + H+ + KDO-lipid IV(A)  (cytosol)
   Genes: WP_028840760.1

5. 3-deoxy-D-manno-octulosonic acid transferase (MOAT2), EC 2.4.99.13
   CMP-3-deoxy-D-manno-octulosonate + KDO-lipid IV(A) => CMP + H+ + KDO(2)-lipid IV(A)  (cytosol)
   Genes: WP_028840760.1

6. Endotoxin Synthesis (lauroyl transferase) (EDTXS1), EC 2.3.1.241
   Dodecanoyl-ACP (n-C12:0ACP) + KDO(2)-lipid IV(A) => Acyl carrier protein + KDO(2)-lipid IV(A) with laurate  (cytosol)

7. UDP-N-acetylglucosamine acyltransferase (UAGAAT), EC 2.3.1.129
   (R)-3-Hydroxytetradecanoyl-[acyl-carrier protein] + UDP-N-acetyl-D-glucosamine <=> Acyl carrier protein + UDP-3-O-(3-hydroxytetradecanoyl)-N-acetylglucosamine  (cytosol)
   Genes: WP_028840841.1 or (WP_022855603.1 and WP_028840841.1)

8. UDP-2-N-acetylglucose-2,3-diamine acyltransferase (UAGAATN)
   (R)-3-Hydroxytetradecanoyl-[acyl-carrier protein] + UDP-2-N-acetylglucose-2,3-diamine <=> Acyl carrier protein + H+ + UDP-3-N-(3-hydroxytetradecanoyl)-2-N-acetylglucosediamine  (cytosol)
   Genes: WP_028840841.1

9. UDP-3-N-2-N-acetylglucosediamine deacetylase (UHGADAN)
   H2O + UDP-3-N-(3-hydroxytetradecanoyl)-2-N-acetylglucosediamine => Acetate + UDP-3-N-(3-hydroxytetradecanoyl)-glucose-2,3-diamine  (cytosol)

10. UDP-3-N-(3-hydroxymyristoyl)glucosediamine 2-N-acyltransferase (U23GAATN)
   (R)-3-Hydroxytetradecanoyl-[acyl-carrier protein] + UDP-3-N-(3-hydroxytetradecanoyl)-glucose-2,3-diamine => Acyl carrier protein + H+ + UDP-2,3-bis(3-hydroxytetradecanoyl)glucosediamine  (cytosol)
   Genes: WP_051173089.1

11. Lipid A disaccaride synthase (glucosediaminyl) (LPADSSN)
   2,3-Bis(3-hydroxytetradecanoyl)-beta-D-glucosediamine 1-phosphate + UDP-2,3-bis(3-hydroxytetradecanoyl)glucosediamine => H+ + UDP + Lipid A Disaccharide (glucosediaminyl)  (cytosol)
   Genes: WP_028840844.1

12. Tetraacyldisaccharide 4'kinase (glucosediaminyl) (TDSKN)
   ATP + Lipid A Disaccharide (glucosediaminyl) => ADP + H+ + 2,3,2'3'-Tetrakis(beta-hydroxymyristoyl)-D-glucosaminyl-1,6-beta-D-glucosediaminyl 1,4'-bisphosphate  (cytosol)
   Genes: WP_028841312.1

13. 3-deoxy-D-manno-octulosonic acid transferase (glucosediaminyl) (MOATN)
   CMP-3-deoxy-D-manno-octulosonate + 2,3,2'3'-Tetrakis(beta-hydroxymyristoyl)-D-glucosaminyl-1,6-beta-D-glucosediaminyl 1,4'-bisphosphate => CMP + H+ + KDO-lipid IV(A) (glucosediaminyl)  (cytosol)

14. 3-deoxy-D-manno-octulosonic acid transferase (glucosediaminyl) (MOAT2N)
   CMP-3-deoxy-D-manno-octulosonate + KDO-lipid IV(A) (glucosediaminyl) => CMP + H+ + KDO(2)-lipid IV(A) (glucosediaminyl)  (cytosol)

15. Endotoxin Synthesis (lauroyl transferase) (glucosediaminyl) (EDTXS1N)
   Dodecanoyl-ACP (n-C12:0ACP) + KDO(2)-lipid IV(A) (glucosediaminyl) => Acyl carrier protein + KDO(2)-lipid IV(A) with laurate (glucosediaminyl)  (cytosol)

16. Endotoxin Synthesis (myristoyl transferase) (glucosediaminyl) (EDTXS2N)
   Myristoyl-ACP (n-C14:0ACP) + KDO(2)-lipid IV(A) with laurate (glucosediaminyl) => Acyl carrier protein + KDO(2)-lipid (A) (glucosediaminyl)  (cytosol)

17. Heptosyltransferase I (LPS core synthesis) (glucosediaminyl) (HEPT1N)
   ADP-L-glycero-D-manno-heptose + KDO(2)-lipid (A) (glucosediaminyl) => ADP + H+ + Heptosyl-kdo2-lipidA (glucosediaminyl)  (cytosol)
   Genes: WP_028841329.1

18. Heptosyltransferase II (LPS core synthesis) (glucosediaminyl) (HEPT2N)
   ADP-L-glycero-D-manno-heptose + Heptosyl-kdo2-lipidA (glucosediaminyl) => ADP + H+ + Heptosyl-heptosyl-kdo2-lipidA (glucosediaminyl)  (cytosol)
   Genes: WP_051173068.1

19. Glucosyltransferase (LPS core synthesis) (glucosediamine) (glucosyl-(1->4Hep1)-heptosyl-(1->3)-heptosyl-(1->5)-kdo2-lipidA) (GLCTR4N)
   UDPglucose + Heptosyl-heptosyl-kdo2-lipidA (glucosediaminyl) => H+ + UDP + Glucosyl-heptosyl-heptosyl-kdo2-lipidA (glucosediamine)  (cytosol)

20. Heptosyltransferase (LPS core synthesis) (glucosediamine) (heptosyl-(1->3Hep2)-glucosyl-(1->4Hep1)-heptosyl-(1->3)-heptosyl-(1->5)-kdo2-lipidA) (HEPT5N)
   ADP-L-glycero-D-manno-heptose + Glucosyl-heptosyl-heptosyl-kdo2-lipidA (glucosediamine) => ADP + H+ + Heptosyl-glucosyl-heptosyl-heptosyl-kdo2-lipidA (glucosediamine)  (cytosol)

21. Geobacter metallireucens modelified lipid A transport via ABC system (periplasm) (GM2LIPAabcpp)
   ATP [cytosol] + H2O [cytosol] + Heptosyl-glucosyl-heptosyl-heptosyl-kdo2-lipidA (glucosediamine) [cytosol] => ADP [cytosol] + H+ [cytosol] + Phosphate [cytosol] + Heptosyl-glucosyl-heptosyl-heptosyl-kdo2-lipidA (glucosediamine) [periplasm]
   Genes: WP_028841330.1

22. 4-amino-4-deoxy-L-arabinotransferase (LPS lipid A modification, periplasmic face of membrane)) (LA4NTGM2pp)
   Undecaprenyl phosphate-4-amino-4-deoxy-L-arabinose + Heptosyl-glucosyl-heptosyl-heptosyl-kdo2-lipidA (glucosediamine) => Undecaprenyl phosphate + 4-Amino-4-deoxy-L-arabinose modified core oligosaccharide lipid A (G. metallireducens, variant 2)  (periplasm)
   Genes: WP_028840623.1

23. G. metallireducens core lipid A transport via ABC system (periplasm to extracellular) (GM2LIPAabctex)
   ATP [cytosol] + H2O [cytosol] + 4-Amino-4-deoxy-L-arabinose modified core oligosaccharide lipid A (G. metallireducens, variant 2) [periplasm] => ADP [cytosol] + H+ [cytosol] + Phosphate [cytosol] + 4-Amino-4-deoxy-L-arabinose modified core oligosaccharide lipid A (G. metallireducens, variant 2) [extracellular space]

24. Undecaprenyl phosphate transport (cytoplasm to periplasm) (UDCPPtppi)
   Undecaprenyl phosphate [periplasm] => Undecaprenyl phosphate [cytosol]

25. Galactosyltransferase LPS O antigen biosynthesis (OGLT)
   Undecaprenyl phosphate + UDPgalactose => UMP + Undecaprenyl-diphosphate-galactose  (cytosol)

26. Rhamnosyl transferase LPS O antigen biosynthesis (ORLT)
   DTDP-L-rhamnose + Undecaprenyl-diphosphate-galactose => DTDP + H+ + Undecaprenyl-diphosphate-galactose-rhamnose  (cytosol)

27. Mannosyl transferase LPS O antigen biosynthesis (OMLT)
   GDP-D-mannose + Undecaprenyl-diphosphate-galactose-rhamnose => GDP + H+ + Undecaprenyl-diphosphate-galactose-rhamnose-mannose  (cytosol)

28. Abequosyl transferase LPS O antigen biosynthesis (OALT)
   Undecaprenyl-diphosphate-galactose-rhamnose-mannose + CDP-abequose => CDP + H+ + Undecaprenyl diphosphate galactose-rhamnose-mannose-abequose  (cytosol)

29. UDP-N-2,N-3-di-(3-hydroxyacyl)glucosediamine pyrophosphatase (USHDN)
   H2O + UDP-2,3-bis(3-hydroxytetradecanoyl)glucosediamine => 2 H+ + UMP + 2,3-Bis(3-hydroxytetradecanoyl)-beta-D-glucosediamine 1-phosphate  (cytosol)

30. UDP-3-O-acetylglucosamine deacetylase (UHGADA), EC 3.5.1.108
   H2O + UDP-3-O-(3-hydroxytetradecanoyl)-N-acetylglucosamine => Acetate + UDP-3-O-(3-hydroxytetradecanoyl)-D-glucosamine  (cytosol)
   Genes: WP_051173175.1

31. UDP-3-O-(3-hydroxymyristoyl)glucosamine acyltransferase (U23GAAT), EC 2.3.1.191
   (R)-3-Hydroxytetradecanoyl-[acyl-carrier protein] + UDP-3-O-(3-hydroxytetradecanoyl)-D-glucosamine => Acyl carrier protein + H+ + UDP-2,3-bis(3-hydroxytetradecanoyl)glucosamine  (cytosol)
   Genes: WP_051173089.1

32. Lipid A disaccaride synthase (LPADSS), EC 2.4.1.182
   2,3-Bis(3-hydroxytetradecanoyl)-beta-D-glucosaminyl 1-phosphate + UDP-2,3-bis(3-hydroxytetradecanoyl)glucosamine => H+ + Lipid A Disaccharide + UDP  (cytosol)
   Genes: WP_028840844.1

33. Tetraacyldisaccharide 4'kinase (TDSK), EC 2.7.1.130
   ATP + Lipid A Disaccharide => ADP + H+ + 2,3,2'3'-Tetrakis(beta-hydroxymyristoyl)-D-glucosaminyl-1,6-beta-D-glucosamine 1,4'-bisphosphate  (cytosol)
   Genes: WP_028841312.1

34. UDP-sugar hydrolase (USHD), EC 3.6.1.54
   H2O + UDP-2,3-bis(3-hydroxytetradecanoyl)glucosamine => 2 H+ + 2,3-Bis(3-hydroxytetradecanoyl)-beta-D-glucosaminyl 1-phosphate + UMP  (cytosol)

35. Endotoxin Synthesis (myristoyl transferase) (EDTXS2), EC 2.3.1.243
   KDO(2)-lipid IV(A) with laurate + Myristoyl-ACP (n-C14:0ACP) => Acyl carrier protein + KDO(2)-lipid (A)  (cytosol)

36. Heptosyltransferase I (LPS core synthesis) (HEPT1), EC 2.4
   ADP-L-glycero-D-manno-heptose + KDO(2)-lipid (A) => ADP + H+ + Heptosyl-kdo2-lipidA  (cytosol)
   Genes: WP_028841329.1

37. Heptosyltransferase II (LPS core synthesis) (HEPT2), EC 2
   ADP-L-glycero-D-manno-heptose + Heptosyl-kdo2-lipidA => ADP + H+ + Heptosyl-heptosyl-kdo2-lipidA  (cytosol)
   Genes: WP_051173068.1

38. Glucosyltransferase (LPS core synthesis) (glucosyl-(1->4Hep1)-heptosyl-(1->3)-heptosyl-(1->5)-kdo2-lipidA) (GLCTR4)
   Heptosyl-heptosyl-kdo2-lipidA + UDPglucose => H+ + UDP + Glucosyl-heptosyl-heptosyl-kdo2-lipidA  (cytosol)

39. Heptosyltransferase (LPS core synthesis) (heptosyl-(1->3Hep2)-glucosyl-(1->4Hep1)-heptosyl-(1->3)-heptosyl-(1->5)-kdo2-lipidA) (HEPT5)
   ADP-L-glycero-D-manno-heptose + Glucosyl-heptosyl-heptosyl-kdo2-lipidA => ADP + H+ + Heptosyl-glucosyl-heptosyl-heptosyl-kdo2-lipidA  (cytosol)

40. Geobacter metallireucens modelified lipid A transport via ABC system (periplasm) (GM1LIPAabcpp)
   ATP [cytosol] + H2O [cytosol] + Heptosyl-glucosyl-heptosyl-heptosyl-kdo2-lipidA [cytosol] => ADP [cytosol] + H+ [cytosol] + Phosphate [cytosol] + Heptosyl-glucosyl-heptosyl-heptosyl-kdo2-lipidA [periplasm]
   Genes: WP_028841330.1

41. 4-amino-4-deoxy-L-arabinotransferase (LPS lipid A modification, periplasmic face of membrane)) (LA4NTGM1pp)
   Undecaprenyl phosphate-4-amino-4-deoxy-L-arabinose + Heptosyl-glucosyl-heptosyl-heptosyl-kdo2-lipidA => Undecaprenyl phosphate + 4-Amino-4-deoxy-L-arabinose modified core oligosaccharide lipid A (G. metallireducens, variant 1)  (periplasm)
   Genes: WP_028840623.1

42. G. metallireducens core lipid A transport via ABC system (periplasm to extracellular) (GM1LIPAabctex)
   ATP [cytosol] + H2O [cytosol] + 4-Amino-4-deoxy-L-arabinose modified core oligosaccharide lipid A (G. metallireducens, variant 1) [periplasm] => ADP [cytosol] + H+ [cytosol] + Phosphate [cytosol] + 4-Amino-4-deoxy-L-arabinose modified core oligosaccharide lipid A (G. metallireducens, variant 1) [extracellular space]

43. Lipid A transport via ABC system (periplasm) (LIPAabcpp)
   ATP [cytosol] + H2O [cytosol] + KDO(2)-lipid (A) [cytosol] => ADP [cytosol] + H+ [cytosol] + Phosphate [cytosol] + KDO(2)-lipid (A) [periplasm]
   Genes: WP_028841330.1

44. Phosphoethanolamine transferase (c-C16:1) (PETNT161pp)
   KDO(2)-lipid (A) + Phosphatidylethanolamine (dihexadec-9enoyl, n-C16:1) => 1,2-Diacyl-sn-glycerol (dihexadec-9-enoyl, n-C16:1) + Phosphoethanolamine KDO(2)-lipid (A)  (periplasm)

45. Phosphoethanolamine lipid A transport via vector (periplasm to extracellular) (ENLIPAtex)
   Phosphoethanolamine KDO(2)-lipid (A) [periplasm] => Phosphoethanolamine KDO(2)-lipid (A) [extracellular space]

46. Phosphoethanolamine transferase (c-C16:1) (PETNT181pp)
   KDO(2)-lipid (A) + Phosphatidylethanolamine (dioctadec-11-enoyl, n-C18:1) => 1,2-Diacyl-sn-glycerol (dioctadec-11-enoyl, n-C18:1) + Phosphoethanolamine KDO(2)-lipid (A)  (periplasm)

47. Sedoheptulose 7-phosphate isomerase (S7PI), EC 5.3.1.28
   Sedoheptulose 7-phosphate => D-Glycero-D-manno-heptose 7-phosphate  (cytosol)
   Genes: WP_051172950.1

48. D-glycero-D-manno-heptose 7-phosphate kinase (GMHEPK)
   ATP + D-Glycero-D-manno-heptose 7-phosphate => ADP + D-Glycero-D-manno-heptose 1,7-bisphosphate + H+  (cytosol)
   Genes: WP_038041270.1 or WP_051173253.1

49. D-glycero-D-manno-heptose 1,7-bisphosphate phosphatase (GMHEPPA)
   D-Glycero-D-manno-heptose 1,7-bisphosphate + H2O => D-Glycero-D-manno-heptose 1-phosphate + Phosphate  (cytosol)
   Genes: WP_028841328.1

50. D-glycero-D-manno-hepose 1-phosphate adenyltransferase (GMHEPAT), EC 2.7.7.70
   ATP + D-Glycero-D-manno-heptose 1-phosphate + H+ => ADP-D-glycero-D-manno-heptose + Diphosphate  (cytosol)
   Genes: WP_038041270.1 or WP_051173253.1

51. ADP-D-glycero-D-manno-heptose epimerase (AGMHE), EC 5.1.3.20
   ADP-D-glycero-D-manno-heptose => ADP-L-glycero-D-manno-heptose  (cytosol)
   Genes: WP_028840803.1

52. UDP-N-acetylglucosamine 3-dehydrogenase, NAD-dependent (UACGAMDH)
   NAD+ + UDP-N-acetyl-D-glucosamine <=> H+ + NADH + UDP-2-acetamido-2-deoxy-alpha-D-ribo-hexopyranos-3-ulose  (cytosol)
   Genes: WP_028840843.1

53. UDP-2-acetamido-2-deoxy-alpha-D-ribo-hexopyranos-3-ulose 3-aminotransferase (UACGAMOAT)
   L-Glutamate + UDP-2-acetamido-2-deoxy-alpha-D-ribo-hexopyranos-3-ulose <=> 2-Oxoglutarate + UDP-2-N-acetylglucose-2,3-diamine  (cytosol)
   Genes: WP_038041947.1

54. UDP-4''-ketopentose:UDP-4-amino-4-deoxy-L-arabinose aminotransferase (UDPKAAT), EC 2.6.1.87
   L-Glutamate + UDP-4-keto-pyranose <=> 2-Oxoglutarate + Uridine 5''-diphospho-{beta}-4-deoxy-4-amino-L-arabinose  (cytosol)

55. UDP-glucuronate C-4'' decarboxylase (UDPGDC), EC 1.1.1.305
   NAD+ + UDP-D-glucuronate => CO2 + NADH + UDP-4-keto-pyranose  (cytosol)

56. Transport (cytoplasm to periplasm) (ULA4Ntppi)
   Undecaprenyl phosphate-4-amino-4-deoxy-L-arabinose [cytosol] => Undecaprenyl phosphate-4-amino-4-deoxy-L-arabinose [periplasm]

Genes: WP_028840803.1, WP_028841330.1, WP_038041270.1, WP_051173253.1, WP_028841328.1, WP_028841329.1, WP_051173068.1, WP_028841507.1, WP_028841207.1, WP_028841208.1, WP_028840623.1, WP_028840844.1, WP_028840760.1, WP_051172950.1, WP_028841312.1, WP_051173089.1, WP_028840843.1, WP_038041947.1, WP_028840841.1, WP_022855603.1, WP_051173175.1